Pathway: Histidine metabolism - Streptomyces solicathayae
KEGG pathway ssli00340
Organism: Streptomyces solicathayae (Prokaryotes > Bacteria > Actinomycetota > Streptomyces)
The steps and any description are KEGG's general ones. This genome's genes are matched to them by orthology.
Only part of this genome's gene assignments is listed here.
Class: Metabolism > Amino acid metabolism

## Histidine biosynthesis, PRPP => histidine (module M00026, complete in this genome)
1. 5-Phospho-alpha-D-ribose 1-diphosphate <=> 1-(5-Phospho-D-ribosyl)-ATP. 1-(5-Phospho-D-ribosyl)-ATP + Diphosphate <=> ATP + 5-Phospho-alpha-D-ribose 1-diphosphate (R01071, EC 2.4.2.17). Catalysed by ATP phosphoribosyltransferase: hisG (R2D22_30910).
2. 1-(5-Phospho-D-ribosyl)-ATP => Phosphoribosyl-AMP. Reaction R04035.
3. Phosphoribosyl-AMP => 5-(5-Phospho-D-ribosylaminoformimino)-1-(5-phosphoribosyl)-imidazole-4-carboxamide. Phosphoribosyl-AMP + H2O <=> 5-(5-Phospho-D-ribosylaminoformimino)-1-(5-phosphoribosyl)-imidazole-4-carboxamide (R04037, EC 3.5.4.19). Catalysed by phosphoribosyl-AMP cyclohydrolase: hisI (R2D22_27495).
4. 5-(5-Phospho-D-ribosylaminoformimino)-1-(5-phosphoribosyl)-imidazole-4-carboxamide => N-(5'-Phospho-D-1'-ribulosylformimino)-5-amino-1-(5''-phospho-D-ribosyl)-4-imidazolecarboxamide. Reaction R04640.
5. N-(5'-Phospho-D-1'-ribulosylformimino)-5-amino-1-(5''-phospho-D-ribosyl)-4-imidazolecarboxamide => D-erythro-1-(Imidazol-4-yl)glycerol 3-phosphate. N-(5'-Phospho-D-1'-ribulosylformimino)-5-amino-1-(5''-phospho-D-ribosyl)-4-imidazolecarboxamide + L-Glutamine <=> D-erythro-1-(Imidazol-4-yl)glycerol 3-phosphate + 1-(5'-Phosphoribosyl)-5-amino-4-imidazolecarboxamide + L-Glutamate (R04558, EC 4.3.2.10). Catalysed by imidazole glycerol-phosphate synthase subunit HisF: hisF (R2D22_27475); imidazole glycerol-phosphate synthase subunit HisH: hisH (R2D22_27460).
6. D-erythro-1-(Imidazol-4-yl)glycerol 3-phosphate => 3-(Imidazol-4-yl)-2-oxopropyl phosphate. Reaction R03457.
7. 3-(Imidazol-4-yl)-2-oxopropyl phosphate <=> L-Histidinol phosphate. Reaction R03243.
8. L-Histidinol phosphate => L-Histidinol. L-Histidinol phosphate + H2O <=> L-Histidinol + Orthophosphate (R03013, EC 3.1.3.15). Catalysed by histidinol-phosphatase: hisN (R2D22_12475).
9. L-Histidinol => L-Histidinal. L-Histidinol + NAD+ <=> L-Histidinal + NADH + H+ (R03012, EC 1.1.1.23). Catalysed by histidinol dehydrogenase: hisD (R2D22_27440).
10. L-Histidinal => L-Histidine. L-Histidinal + H2O + NAD+ <=> L-Histidine + NADH + H+ (R01163, EC 1.1.1.23). Catalysed by histidinol dehydrogenase: hisD.

## Ergothioneine biosynthesis, bacteria, histidine => ergothioneine (module M01062, partly present)
1. L-Glutamate + L-Cysteine => gamma-L-Glutamyl-L-cysteine. ATP + L-Glutamate + L-Cysteine <=> ADP + Orthophosphate + gamma-L-Glutamyl-L-cysteine (R00894, EC 6.3.2.2). Catalysed by glutamate---cysteine ligase: egtA (R2D22_04590).
2. New starting compound: L-Histidine => Hercynine. L-Histidine + 3 S-Adenosyl-L-methionine + H+ <=> Hercynine + 3 S-Adenosyl-L-homocysteine (R01169, EC 2.1.1.44). Catalysed by L-histidine Nalpha-methyltransferase: egtD (R2D22_04605).
3. gamma-L-Glutamyl-L-cysteine + Hercynine => gamma-L-Glutamyl-S-(hercyn-2-yl)-L-cysteine S-oxide. Hercynine + gamma-L-Glutamyl-L-cysteine + Oxygen <=> gamma-L-Glutamyl-S-(hercyn-2-yl)-L-cysteine S-oxide + H2O (R11013, EC 1.14.99.50). Catalysed by gamma-glutamyl hercynylcysteine S-oxide synthase: egtB (R2D22_04595).
4. gamma-L-Glutamyl-S-(hercyn-2-yl)-L-cysteine S-oxide => S-(Hercyn-2-yl)-L-cysteine S-oxide. gamma-L-Glutamyl-S-(hercyn-2-yl)-L-cysteine S-oxide + H2O <=> S-(Hercyn-2-yl)-L-cysteine S-oxide + L-Glutamate (R11021, EC 3.5.1.118). Catalysed by gamma-glutamyl hercynylcysteine S-oxide hydrolase: egtC (R2D22_04600).
5. S-(Hercyn-2-yl)-L-cysteine S-oxide => Ergothioneine. Reaction R11023.

## Histidine degradation, histidine => N-formiminoglutamate => glutamate (module M00045, partly present)
1. L-Histidine => Urocanate. L-Histidine <=> Urocanate + Ammonia (R01168, EC 4.3.1.3). Catalysed by histidine ammonia-lyase: hutH (R2D22_14090), hutH (R2D22_32525).
2. Urocanate => 4-Imidazolone-5-propanoate. 4-Imidazolone-5-propanoate <=> Urocanate + H2O (R02914, EC 4.2.1.49). Catalysed by urocanate hydratase: hutU (R2D22_22450), hutU (R2D22_32505).
3. 4-Imidazolone-5-propanoate => N-Formimino-L-glutamate. 4-Imidazolone-5-propanoate + H2O <=> N-Formimino-L-glutamate (R02288, EC 3.5.2.7). Catalysed by imidazolonepropionase: hutI (R2D22_22465).
4. N-Formimino-L-glutamate => N-Formyl-L-glutamate. Reaction R02286.
5. N-Formyl-L-glutamate => L-Glutamate. Reaction R00525.

## Further reactions
- Imidazole-4-acetaldehyde => Imidazole-4-acetate. Imidazole-4-acetaldehyde + NAD+ + H2O <=> Imidazole-4-acetate + NADH + H+ (R04065, EC 1.2.1.3). Catalysed by aldehyde dehydrogenase (NAD+): R2D22_16720.

## Modules complete in this genome
- Histidine biosynthesis, PRPP => histidine (M00026)
